Target: Zfp36l1
Organism: Rattus norvegicus (translated from human by orthology)
Identifier: P17431
Protein name: mRNA decay activator protein ZFP36L1

Regulation collected from pathway and interaction resources:
1. Akt1 (RAC-alpha serine/threonine-protein kinase) inhibits Zfp36l1 [PhosphoSite, REACH, Reactome, SIGNOR, SPIKE, iPTMnet, phosphoELM; PMID 15538381, 17030608, 19672455, 22701344, 27708140]
2. Mapkapk2 inhibits Zfp36l1 [HINT, HPRD, KEGG, PhosphoSite, REACH, RLIMS-P, Reactome, SIGNOR, Sparser, iPTMnet, phosphoELM; PMID 17030608, 18326031, 26280535, 26310847, 27708140]
3. Prkaca acts on Zfp36l1 [PhosphoSite; PMID 18326031, 26280535, 27708140, 30914800]
4. A6JJR8 acts on Zfp36l1 [HINT, HPRD, InnateDB, PhosphoPoint, SPIKE; PMID 17030608, 16189514]
5. Rps6ka1 inhibits Zfp36l1 [SIGNOR; PMID 25106868]
6. Signalling regulators without a cited paper, each inhibits Zfp36l1: Max, Myc [Wang]
7. Signalling regulators without a cited paper, each acts on Zfp36l1: Pdk1 [PhosphoSite, phosphoELM]
8. A0A0G2JSI8 regulates transcription of Zfp36l1 [HTRIdb; PMID 20610535]
9. A6HC66 regulates transcription of Zfp36l1 [HTRIdb; PMID 19828020]
10. E2f4 induces transcription of Zfp36l1 [DoRothEA-A, HTRIdb, PAZAR, ReMap, RegNetwork, TRED, DoRothEA confidence A; PMID 17531812]
11. Foxp3 regulates transcription of Zfp36l1 [HTRIdb; PMID 20554955]
12. Myc (Myc proto-oncogene protein) represses transcription of Zfp36l1 [ARACNe-GTEx, DoRothEA-A, HTRI, HTRIdb, ReMap, RegNetwork, TFactS, TRED, DoRothEA confidence A; PMID 12747840]
13. Phosphorylation at Ser54 by Mapkapk2 [PhosphoSite, REACH, Reactome, SIGNOR, Sparser; PMID 18326031, 26280535, 27708140]; Prkaca [PhosphoSite]
14. Phosphorylation at Ser92 by Akt1 [PhosphoSite, REACH, Reactome, SIGNOR; PMID 15538381, 19672455, 22701344, 27708140]; Mapkapk2 [PhosphoSite, REACH, RLIMS-P, Reactome, SIGNOR, Sparser; PMID 18326031, 26280535, 26310847, 27708140]
15. Phosphorylation at Ser203 by Mapkapk2 [PhosphoSite, REACH, Reactome, SIGNOR, Sparser; PMID 18326031, 26280535, 26310847, 27708140]; Akt1 [PhosphoSite, REACH, Reactome; PMID 22701344]
16. Phosphorylation at Ser334 by Prkaca [PhosphoSite]
17. Binding partners, no direction known: Pafah1b2 [HPRD, SPIKE; PMID 16169070]